Pathway: Butanoate metabolism - Bos mutus (wild yak)
KEGG pathway bom00650
Organism: Bos mutus (wild yak) (Eukaryotes > Animals > Mammals > Artiodactyla)
The steps and any description are KEGG's general ones. This genome's genes are matched to them by orthology.
Class: Metabolism > Carbohydrate metabolism

## GABA (gamma-Aminobutyrate) shunt (module M00027, complete in this genome)
(1) L-Glutamate => 4-Aminobutanoate. L-Glutamate <=> 4-Aminobutanoate + CO2 (R00261, EC 4.1.1.15). Catalysed by glutamate decarboxylase: GAD1 (102270811), GAD2 (102276047), 102287268.
(2) 4-Aminobutanoate <=> Succinate semialdehyde. 4-Aminobutanoate + 2-Oxoglutarate <=> Succinate semialdehyde + L-Glutamate (R01648, EC 2.6.1.19). Catalysed by 4-aminobutyrate aminotransferase / (S)-3-amino-2-methylpropionate transaminase: ABAT (102287934).
(3) Succinate semialdehyde => Succinate. Succinate semialdehyde + NAD+ + H2O <=> Succinate + NADH + H+ (R00713, EC 1.2.1.24). Catalysed by succinate-semialdehyde dehydrogenase: ALDH5A1 (106701204).

## Ketone body biosynthesis, acetyl-CoA => acetoacetate/3-hydroxybutyrate/acetone (module M00088, partly present)
(1) Acetyl-CoA <=> Acetoacetyl-CoA. 2 Acetyl-CoA <=> CoA + Acetoacetyl-CoA (R00238, EC 2.3.1.9). Catalysed by acetyl-CoA C-acetyltransferase: ACAT1 (102271646), ACAT2 (102277319).
(2) Acetoacetyl-CoA + Acetyl-CoA => (S)-3-Hydroxy-3-methylglutaryl-CoA. (S)-3-Hydroxy-3-methylglutaryl-CoA + CoA <=> Acetyl-CoA + H2O + Acetoacetyl-CoA (R01978, EC 2.3.3.10). Catalysed by hydroxymethylglutaryl-CoA synthase: HMGCS2 (102273324), HMGCS1 (102273894).
(3) (S)-3-Hydroxy-3-methylglutaryl-CoA => Acetoacetate + Acetyl-CoA. (S)-3-Hydroxy-3-methylglutaryl-CoA <=> Acetyl-CoA + Acetoacetate (R01360, EC 4.1.3.4). Catalysed by hydroxymethylglutaryl-CoA lyase: HMGCLL1 (102271276), HMGCL (102283232).
(4) Acetoacetate <=> (R)-3-Hydroxybutanoate. (R)-3-Hydroxybutanoate + NAD+ <=> Acetoacetate + NADH + H+ (R01361, EC 1.1.1.30). Catalysed by 3-hydroxybutyrate dehydrogenase: BDH1 (102286481).
(5) From the product of step 3: Acetoacetate => Acetone. Reaction R01366. No gene is listed for this step.

## Further reactions
- Acetoacetate <=> Acetoacetyl-CoA. Succinyl-CoA + Acetoacetate <=> Succinate + Acetoacetyl-CoA (R00410, EC 2.8.3.5). Catalysed by 3-oxoacid CoA-transferase: 102265878, OXCT1 (102268028), OXCT2 (102282768), OXCT2 (102283259).
- Acetoacetate => Acetoacetyl-CoA. ATP + Acetoacetate + CoA <=> AMP + Diphosphate + Acetoacetyl-CoA (R01357, EC 6.2.1.16). Catalysed by acetoacetyl-CoA synthetase: AACS (102287249).
- Butanoyl-CoA => Crotonoyl-CoA. Butanoyl-CoA + FAD <=> FADH2 + Crotonoyl-CoA (R01175, EC 1.3.8.1). Catalysed by butyryl-CoA dehydrogenase: ACADS (102269247).
- Butanoic acid => Butanoyl-CoA. ATP + Butanoic acid + CoA <=> AMP + Diphosphate + Butanoyl-CoA (R01176, EC 6.2.1.2). Catalysed by medium-chain acyl-CoA synthetase: ACSM3 (102269733), ACSM4 (102270868), ACSM2B (102271620), ACSM5 (102273415); medium-chain acyl-CoA ligase / lipoate-activating enzyme: ACSM1 (102271152).
- Crotonoyl-CoA <=> (S)-3-Hydroxybutanoyl-CoA. (S)-3-Hydroxybutanoyl-CoA <=> Crotonoyl-CoA + H2O (R03026, EC 4.2.1.17). Catalysed by enoyl-CoA hydratase: ECHS1 (102281121); enoyl-CoA hydratase / 3-hydroxyacyl-CoA dehydrogenase / 3,2-trans-enoyl-CoA isomerase: EHHADH (102285943); enoyl-CoA hydratase / long-chain 3-hydroxyacyl-CoA dehydrogenase: HADHA (102287426).
- (S)-3-Hydroxybutanoyl-CoA <=> Acetoacetyl-CoA. (S)-3-Hydroxybutanoyl-CoA + NAD+ <=> Acetoacetyl-CoA + NADH + H+ (R01975, EC 1.1.1.35). Catalysed by 3-hydroxyacyl-CoA dehydrogenase: HADH (102267786); enoyl-CoA hydratase / 3-hydroxyacyl-CoA dehydrogenase / 3,2-trans-enoyl-CoA isomerase: EHHADH.
- 2-Oxoglutarate => 2-Hydroxyglutarate. 2-Hydroxyglutarate + FAD <=> 2-Oxoglutarate + FADH2 (R03534, EC 1.1.99.2). Catalysed by 2-hydroxyglutarate dehydrogenase: L2HGDH (102277294).

## Modules complete in this genome
- GABA (gamma-Aminobutyrate) shunt (M00027)
